L-histidine biosynthesis in Bartonella tamiae Th239

Class: Amino-acid biosynthesis. Proteins placed by automatic annotation (unreviewed entries).

Sub-pathway: L-histidine from 5-phospho-alpha-D-ribose 1-diphosphate
Step 1 of 9: ATP phosphoribosyltransferase (EC 2.4.2.17). Genes: ME5_00726 (J1JZZ0)
  1-(5-phospho-beta-D-ribosyl)-ATP + diphosphate = 5-phospho-alpha-D-ribose 1-diphosphate + ATP [RHEA:18473]
Step 2 of 9: phosphoribosyl-ATP diphosphatase (EC 3.6.1.31). Genes: hisE (ME5_00416, J0R5W0)
  1-(5-phospho-beta-D-ribosyl)-ATP + H2O = 1-(5-phospho-beta-D-ribosyl)-5'-AMP + diphosphate + H(+) [RHEA:22828]
Step 3 of 9: phosphoribosyl-AMP cyclohydrolase (EC 3.5.4.19); phosphoribosyl-ATP diphosphatase (EC 3.6.1.31). Genes: hisI (ME5_01150, J0R4Z9)
  1-(5-phospho-beta-D-ribosyl)-5'-AMP + H2O = 1-(5-phospho-beta-D-ribosyl)-5-[(5-phospho-beta-D-ribosylamino)methylideneamino]imidazole-4-carboxamide [RHEA:20049]
  1-(5-phospho-beta-D-ribosyl)-ATP + H2O = 1-(5-phospho-beta-D-ribosyl)-5'-AMP + diphosphate + H(+) [RHEA:22828]
Step 4 of 9: 1-(5-phosphoribosyl)-5-[(5-phosphoribosylamino)methylideneamino]imidazole-4-carboxamide isomerase (EC 5.3.1.16). Genes: hisA (ME5_00418, J0QYA7)
  1-(5-phospho-beta-D-ribosyl)-5-[(5-phospho-beta-D-ribosylamino)methylideneamino]imidazole-4-carboxamide = 5-[(5-phospho-1-deoxy-D-ribulos-1-ylimino)methylamino]-1-(5-phospho-beta-D-ribosyl)imidazole-4-carboxamide [RHEA:15469]
Step 5 of 9: imidazole glycerol-phosphate synthase (EC 4.3.2.10). Genes: hisF (ME5_00417, J1K1X5)
  5-[(5-phospho-1-deoxy-D-ribulos-1-ylimino)methylamino]-1-(5-phospho-beta-D-ribosyl)imidazole-4-carboxamide + L-glutamine = D-erythro-1-(imidazol-4-yl)glycerol 3-phosphate + 5-amino-1-(5-phospho-beta-D-ribosyl)imidazole-4-carboxamide + L-glutamate + H(+) [RHEA:24793]
Step 5 of 9: imidazole glycerol-phosphate synthase (EC 4.3.2.10); glutaminase (EC 3.5.1.2). Genes: hisH (ME5_00419, J1K0X6)
  5-[(5-phospho-1-deoxy-D-ribulos-1-ylimino)methylamino]-1-(5-phospho-beta-D-ribosyl)imidazole-4-carboxamide + L-glutamine = D-erythro-1-(imidazol-4-yl)glycerol 3-phosphate + 5-amino-1-(5-phospho-beta-D-ribosyl)imidazole-4-carboxamide + L-glutamate + H(+) [RHEA:24793]
  L-glutamine + H2O = L-glutamate + NH4(+) [RHEA:15889]
Step 6 of 9: imidazoleglycerol-phosphate dehydratase (EC 4.2.1.19). Genes: hisB (ME5_00420, J0ZQY2)
  D-erythro-1-(imidazol-4-yl)glycerol 3-phosphate = 3-(imidazol-4-yl)-2-oxopropyl phosphate + H2O [RHEA:11040]
Step 7 of 9: histidinol-phosphate transaminase (EC 2.6.1.9). Genes: hisC (ME5_00278, J0ZS69)
  L-histidinol phosphate + 2-oxoglutarate = 3-(imidazol-4-yl)-2-oxopropyl phosphate + L-glutamate [RHEA:23744]
Step 8 of 9: histidinol-phosphatase (EC 3.1.3.15). Genes: ME5_01351 (J1JW43)
  L-histidinol phosphate + H2O = L-histidinol + phosphate [RHEA:14465]
Step 9 of 9: histidinol dehydrogenase (EC 1.1.1.23). Genes: hisD (ME5_00015, J0QZP3)
  L-histidinol + 2 NAD(+) + H2O = L-histidine + 2 NADH + 3 H(+) [RHEA:20641]
